MapMan bin: RNA processing > pre-mRNA splicing > spliceosome assembly and disassembly > assembly factor (GEMIN2)
Species: Fragaria vesca
Database: MapMan bin assignment (PLAZA 5.0)
Identifier: 16.2.7.2
Parent bin: RNA processing > pre-mRNA splicing > spliceosome assembly and disassembly

Genes assigned to this bin (1):
- FvH4_4g11290
